# Protein translocation > nucleus > nucleocytoplasmic transport > nuclear pore complex (NPC) > central subcomplex > nucleoporin (NUP58)

Organism: Secale cereale
Source: MapMan bin assignment (PLAZA 5.0)

Genes assigned to this bin (2):
- GWHGASIY038712
- GWHGASIY028448

Identifier: 23.5.1.1.6.3
Parent bin: Protein translocation > nucleus > nucleocytoplasmic transport > nuclear pore complex (NPC) > central subcomplex
